IMP biosynthesis via de novo pathway in Tetragenococcus halophilus subsp. halophilus

Class: Purine metabolism. Proteins placed by automatic annotation (unreviewed entries).

Sub-pathway: 5-amino-1-(5-phospho-D-ribosyl)imidazole-4-carboxylate from 5-amino-1-(5-phospho-D-ribosyl)imidazole (N5-CAIR route)
Step 1 of 2: 5-(carboxyamino)imidazole ribonucleotide synthase (EC 6.3.4.18). Genes: purK (TEHN7118_1844, A0A2H6CVM6)
  5-amino-1-(5-phospho-beta-D-ribosyl)imidazole + hydrogencarbonate + ATP = 5-carboxyamino-1-(5-phospho-D-ribosyl)imidazole + ADP + phosphate + 2 H(+) [RHEA:19317]

Sub-pathway: 5-amino-1-(5-phospho-D-ribosyl)imidazole-4-carboxamide from 5-amino-1-(5-phospho-D-ribosyl)imidazole-4-carboxylate
Step 2 of 2: adenylosuccinate lyase (EC 4.3.2.2). Genes: purB (TEHN7118_1845, A0A2H6DAD5)
  N(6)-(1,2-dicarboxyethyl)-AMP = fumarate + AMP [RHEA:16853]
  (2S)-2-[5-amino-1-(5-phospho-beta-D-ribosyl)imidazole-4-carboxamido]succinate = 5-amino-1-(5-phospho-beta-D-ribosyl)imidazole-4-carboxamide + fumarate [RHEA:23920]
